XMP biosynthesis via de novo pathway in Brucella tritici

Class: Purine metabolism. Proteins placed by automatic annotation (unreviewed entries).

Sub-pathway: XMP from IMP
Step 1 of 1: IMP dehydrogenase (EC 1.1.1.205). Genes: guaB (F9K91_00415, A0A7V8B3J7)
  IMP + NAD(+) + H2O = XMP + NADH + H(+) [RHEA:11708]
